Spermidine biosynthesis in Aquisalimonas asiatica

Class: Amine and polyamine biosynthesis. Proteins placed by automatic annotation (unreviewed entries).

Sub-pathway: spermidine from putrescine
Step 1 of 1: spermidine synthase (EC 2.5.1.16). Genes: speE (SAMN04488052_102378, A0A1H8S0I8), speE (SAMN04488052_10459, A0A1H8TCP3)
  S-adenosyl 3-(methylsulfanyl)propylamine + putrescine = S-methyl-5'-thioadenosine + spermidine + H(+) [RHEA:12721]
